# Sopen04g003650 targets

Organism: Solanum pennellii
Source: PlantRegMap
Method: promoter scan with the factor's binding motif, no further support

Genes with the motif in their promoter (1343):
Sopen00g001060, Sopen00g003040, Sopen00g004240, Sopen00g004580, Sopen00g005230, Sopen00g008140, Sopen00g008560, Sopen00g009330, Sopen00g009900, Sopen00g009910, Sopen00g011190, Sopen00g012600, Sopen00g013400, Sopen00g013820, Sopen01g001570, Sopen01g001810, Sopen01g001830, Sopen01g002440, Sopen01g002790, Sopen01g003230, Sopen01g003390, Sopen01g003690, Sopen01g003700, Sopen01g003890, Sopen01g003930,
Sopen01g004290, Sopen01g004400, Sopen01g004590, Sopen01g005100, Sopen01g005590, Sopen01g005600, Sopen01g005920, Sopen01g005950, Sopen01g006020, Sopen01g006290, Sopen01g006350, Sopen01g006580, Sopen01g006600, Sopen01g006730, Sopen01g006940, Sopen01g007300, Sopen01g007890, Sopen01g008410, Sopen01g008480, Sopen01g009210, Sopen01g009460, Sopen01g009470, Sopen01g010620, Sopen01g010900, Sopen01g011150,
Sopen01g011950, Sopen01g012510, Sopen01g013160, Sopen01g013240, Sopen01g013460, Sopen01g013890, Sopen01g014080, Sopen01g015320, Sopen01g015400, Sopen01g015850, Sopen01g015960, Sopen01g016700, Sopen01g017440, Sopen01g017470, Sopen01g017640, Sopen01g018310, Sopen01g018390, Sopen01g018510, Sopen01g018990, Sopen01g019400, Sopen01g021430, Sopen01g023610, Sopen01g024180, Sopen01g024510, Sopen01g025140,
Sopen01g025280, Sopen01g026020, Sopen01g026060, Sopen01g026230, Sopen01g027480, Sopen01g027610, Sopen01g027890, Sopen01g028130, Sopen01g028260, Sopen01g028450, Sopen01g028600, Sopen01g028820, Sopen01g029070, Sopen01g029860, Sopen01g030200, Sopen01g030290, Sopen01g030380, Sopen01g032110, Sopen01g032320, Sopen01g032460, Sopen01g032640, Sopen01g032650, Sopen01g032760, Sopen01g032770, Sopen01g032910,
Sopen01g033120, Sopen01g033190, Sopen01g033260, Sopen01g033340, Sopen01g033890, Sopen01g034210, Sopen01g034260, Sopen01g034740, Sopen01g035390, Sopen01g035530, Sopen01g035630, Sopen01g036000, Sopen01g036160, Sopen01g036210, Sopen01g036270, Sopen01g036280, Sopen01g036350, Sopen01g036470, Sopen01g036790, Sopen01g036980, Sopen01g037290, Sopen01g037530, Sopen01g037620, Sopen01g037730, Sopen01g038100,
Sopen01g038310, Sopen01g039010, Sopen01g039040, Sopen01g039060, Sopen01g039480, Sopen01g039560, Sopen01g039720, Sopen01g039870, Sopen01g039940, Sopen01g040240, Sopen01g040550, Sopen01g040600, Sopen01g040850, Sopen01g040890, Sopen01g041050, Sopen01g041160, Sopen01g041180, Sopen01g041440, Sopen01g041960, Sopen01g042700, Sopen01g042720, Sopen01g043220, Sopen01g043330, Sopen01g043560, Sopen01g044050,
Sopen01g044060, Sopen01g044090, Sopen01g044320, Sopen01g044750, Sopen01g045120, Sopen01g045270, Sopen01g045980, Sopen01g046320, Sopen01g046670, Sopen01g046850, Sopen01g047450, Sopen01g047790, Sopen01g048040, Sopen01g048550, Sopen01g048920, Sopen01g049080, Sopen01g049110, Sopen01g049190, Sopen01g049360, Sopen01g049490, Sopen01g049680, Sopen01g050000, Sopen01g050430, Sopen01g050610, Sopen01g050750,
Sopen01g050890, Sopen01g051420, Sopen01g051580, Sopen01g051690, Sopen01g052010, Sopen01g052080, Sopen01g052110, Sopen01g052220, Sopen01g052340, Sopen01g052560, Sopen01g053400, Sopen01g053980, Sopen01g053990, Sopen01g054120, Sopen01g054160, Sopen02g001060, Sopen02g001830, Sopen02g002150, Sopen02g002790, Sopen02g003420, Sopen02g003840, Sopen02g005520, Sopen02g006050, Sopen02g006530, Sopen02g006780,
Sopen02g007510, Sopen02g007870, Sopen02g009260, Sopen02g009730, Sopen02g010090, Sopen02g010680, Sopen02g010830, Sopen02g011110, Sopen02g011280, Sopen02g011460, Sopen02g011820, Sopen02g012200, Sopen02g012540, Sopen02g012850, Sopen02g012990, Sopen02g013820, Sopen02g014400, Sopen02g014480, Sopen02g014630, Sopen02g015430, Sopen02g016340, Sopen02g017190, Sopen02g017370, Sopen02g017660, Sopen02g017740,
Sopen02g017770, Sopen02g018000, Sopen02g018350, Sopen02g018540, Sopen02g019120, Sopen02g019160, Sopen02g019220, Sopen02g019330, Sopen02g019580, Sopen02g019830, Sopen02g019910, Sopen02g020370, Sopen02g020600, Sopen02g020900, Sopen02g021160, Sopen02g021480, Sopen02g021960, Sopen02g022100, Sopen02g022570, Sopen02g022690, Sopen02g022710, Sopen02g022790, Sopen02g023090, Sopen02g023660, Sopen02g024490,
Sopen02g024690, Sopen02g024760, Sopen02g025210, Sopen02g025280, Sopen02g025650, Sopen02g025860, Sopen02g026330, Sopen02g026460, Sopen02g026550, Sopen02g027280, Sopen02g027410, Sopen02g027720, Sopen02g027730, Sopen02g027780, Sopen02g027790, Sopen02g027800, Sopen02g027810, Sopen02g029020, Sopen02g029730, Sopen02g029820, Sopen02g030370, Sopen02g030500, Sopen02g030510, Sopen02g031170, Sopen02g031360,
Sopen02g031400, Sopen02g031680, Sopen02g031800, Sopen02g032130, Sopen02g032510, Sopen02g032550, Sopen02g032820, Sopen02g033510, Sopen02g034020, Sopen02g034050, Sopen02g034420, Sopen02g034810, Sopen02g034850, Sopen02g035130, Sopen02g035290, Sopen02g035610, Sopen02g037160, Sopen02g037370, Sopen02g037650, Sopen02g037990, Sopen02g038880, Sopen02g038950, Sopen03g001090, Sopen03g001590, Sopen03g002140,
Sopen03g002240, Sopen03g003270, Sopen03g003490, Sopen03g004230, Sopen03g004350, Sopen03g005050, Sopen03g005200, Sopen03g005320, Sopen03g005400, Sopen03g005490, Sopen03g005730, Sopen03g005750, Sopen03g006050, Sopen03g006250, Sopen03g006310, Sopen03g006610, Sopen03g006620, Sopen03g006990, Sopen03g007030, Sopen03g007470, Sopen03g007520, Sopen03g007720, Sopen03g008410, Sopen03g009310, Sopen03g009520,
Sopen03g009640, Sopen03g010210, Sopen03g011400, Sopen03g012020, Sopen03g012110, Sopen03g012730, Sopen03g013350, Sopen03g014100, Sopen03g014390, Sopen03g015260, Sopen03g015830, Sopen03g016370, Sopen03g016530, Sopen03g017190, Sopen03g019220, Sopen03g019730, Sopen03g020870, Sopen03g020950, Sopen03g021380, Sopen03g021660, Sopen03g021700, Sopen03g022130, Sopen03g022480, Sopen03g022840, Sopen03g023000,
Sopen03g023470, Sopen03g024350, Sopen03g024500, Sopen03g024570, Sopen03g024890, Sopen03g024930, Sopen03g025490, Sopen03g025550, Sopen03g026440, Sopen03g027060, Sopen03g027460, Sopen03g027480, Sopen03g027500, Sopen03g027790, Sopen03g028010, Sopen03g028060, Sopen03g028450, Sopen03g028620, Sopen03g029100, Sopen03g029110, Sopen03g029200, Sopen03g029950, Sopen03g030430, Sopen03g030550, Sopen03g030680,
Sopen03g030970, Sopen03g031080, Sopen03g031400, Sopen03g031430, Sopen03g031540, Sopen03g031610, Sopen03g031710, Sopen03g031920, Sopen03g032680, Sopen03g033190, Sopen03g033590, Sopen03g033680, Sopen03g033700, Sopen03g033730, Sopen03g034240, Sopen03g034280, Sopen03g034580, Sopen03g034800, Sopen03g035030, Sopen03g035340, Sopen03g036090, Sopen03g036140, Sopen03g036340, Sopen03g036580, Sopen03g036590,
Sopen03g036760, Sopen03g037130, Sopen03g037370, Sopen03g037490, Sopen03g037710, Sopen03g038110, Sopen03g038610, Sopen03g039160, Sopen03g039360, Sopen03g039440, Sopen03g039660, Sopen03g039700, Sopen03g039820, Sopen03g039900, Sopen03g040160, Sopen03g040460, Sopen03g040530, Sopen03g040550, Sopen03g040580, Sopen03g040600, Sopen03g040620, Sopen03g041020, Sopen03g041650, Sopen04g001300, Sopen04g001590,
Sopen04g001650, Sopen04g001810, Sopen04g001840, Sopen04g002100, Sopen04g002250, Sopen04g002470, Sopen04g002860, Sopen04g003330, Sopen04g003560, Sopen04g003630, Sopen04g003790, Sopen04g003900, Sopen04g004490, Sopen04g004550, Sopen04g004710, Sopen04g004750, Sopen04g004780, Sopen04g005400, Sopen04g005580, Sopen04g005600, Sopen04g005610, Sopen04g006160, Sopen04g006710, Sopen04g006960, Sopen04g007020,
Sopen04g007350, Sopen04g007420, Sopen04g007540, Sopen04g007830, Sopen04g007980, Sopen04g008100, Sopen04g008120, Sopen04g008450, Sopen04g008520, Sopen04g008810, Sopen04g009420, Sopen04g009690, Sopen04g009960, Sopen04g010140, Sopen04g010560, Sopen04g011260, Sopen04g011350, Sopen04g011950, Sopen04g012580, Sopen04g012660, Sopen04g013070, Sopen04g013410, Sopen04g013420, Sopen04g013900, Sopen04g014000,
Sopen04g014060, Sopen04g014480, Sopen04g014780, Sopen04g016200, Sopen04g016370, Sopen04g016380, Sopen04g016800, Sopen04g017030, Sopen04g017100, Sopen04g017280, Sopen04g017420, Sopen04g017870, Sopen04g018660, Sopen04g018780, Sopen04g019840, Sopen04g020040, Sopen04g020050, Sopen04g020730, Sopen04g021500, Sopen04g021920, Sopen04g022920, Sopen04g022970, Sopen04g023000, Sopen04g023630, Sopen04g023660,
Sopen04g023800, Sopen04g023920, Sopen04g023990, Sopen04g024350, Sopen04g024400, Sopen04g024700, Sopen04g024780, Sopen04g025190, Sopen04g025210, Sopen04g025350, Sopen04g025720, Sopen04g025860, Sopen04g026560, Sopen04g026730, Sopen04g026790, Sopen04g027040, Sopen04g027870, Sopen04g028670, Sopen04g028790, Sopen04g028890, Sopen04g028940, Sopen04g029050, Sopen04g029060, Sopen04g029480, Sopen04g029580,
Sopen04g029680, Sopen04g029810, Sopen04g029910, Sopen04g029930, Sopen04g030140, Sopen04g030230, Sopen04g030430, Sopen04g030720, Sopen04g030870, Sopen04g031090, Sopen04g031160, Sopen04g031440, Sopen04g031930, Sopen04g031990, Sopen04g032550, Sopen04g032920, Sopen04g033290, Sopen04g033530, Sopen04g033820, Sopen04g033960, Sopen04g033980, Sopen04g034130, Sopen04g034360, Sopen04g034720, Sopen04g034790,
Sopen04g034820, Sopen04g034860, Sopen04g034990, Sopen04g035470, Sopen04g035750, Sopen04g035980, Sopen04g036470, Sopen05g001130, Sopen05g001330, Sopen05g001520, Sopen05g001590, Sopen05g001920, Sopen05g002710, Sopen05g003030, Sopen05g003130, Sopen05g003480, Sopen05g004100, Sopen05g004230, Sopen05g004940, Sopen05g005410, Sopen05g005440, Sopen05g005460, Sopen05g005900, Sopen05g006000, Sopen05g006120,
Sopen05g006720, Sopen05g006890, Sopen05g007440, Sopen05g007610, Sopen05g008170, Sopen05g008210, Sopen05g008440, Sopen05g008590, Sopen05g009070, Sopen05g010680, Sopen05g010820, Sopen05g010890, Sopen05g012440, Sopen05g014050, Sopen05g014110, Sopen05g014880, Sopen05g016490, Sopen05g016880, Sopen05g017180, Sopen05g017340, Sopen05g017360, Sopen05g018630, Sopen05g018680, Sopen05g018850, Sopen05g018870,
Sopen05g020170, Sopen05g020670, Sopen05g020890, Sopen05g021530, Sopen05g023010, Sopen05g023490, Sopen05g024340, Sopen05g024650, Sopen05g024930, Sopen05g025080, Sopen05g025110, Sopen05g025150, Sopen05g025210, Sopen05g025330, Sopen05g025830, Sopen05g026020, Sopen05g026730, Sopen05g027190, Sopen05g027320, Sopen05g028090, Sopen05g028100, Sopen05g028250, Sopen05g029100, Sopen05g029320, Sopen05g029670,
Sopen05g029780, Sopen05g029840, Sopen05g029850, Sopen05g030200, Sopen05g030210, Sopen05g030640, Sopen05g030680, Sopen05g030790, Sopen05g031140, Sopen05g031230, Sopen05g031590, Sopen05g031860, Sopen05g032360, Sopen05g032790, Sopen05g033440, Sopen05g033770, Sopen05g034040, Sopen05g034280, Sopen05g034290, Sopen05g034720, Sopen05g034920, Sopen06g001130, Sopen06g001280, Sopen06g001520, Sopen06g002490,
Sopen06g002520, Sopen06g003130, Sopen06g003440, Sopen06g003620, Sopen06g003740, Sopen06g003850, Sopen06g003920, Sopen06g004160, Sopen06g004970, Sopen06g006160, Sopen06g006590, Sopen06g008390, Sopen06g008410, Sopen06g009190, Sopen06g009430, Sopen06g010470, Sopen06g010810, Sopen06g010960, Sopen06g011000, Sopen06g011420, Sopen06g011470, Sopen06g012020, Sopen06g012060, Sopen06g012100, Sopen06g012210,
Sopen06g012490, Sopen06g013980, Sopen06g014150, Sopen06g014510, Sopen06g014960, Sopen06g015670, Sopen06g015680, Sopen06g015700, Sopen06g016660, Sopen06g016830, Sopen06g016840, Sopen06g017190, Sopen06g017430, Sopen06g017610, Sopen06g017680, Sopen06g017940, Sopen06g018380, Sopen06g018650, Sopen06g018670, Sopen06g019050, Sopen06g019330, Sopen06g019620, Sopen06g019700, Sopen06g019870, Sopen06g020000,
Sopen06g020160, Sopen06g020490, Sopen06g020520, Sopen06g021120, Sopen06g021220, Sopen06g021320, Sopen06g021500, Sopen06g021580, Sopen06g021600, Sopen06g021870, Sopen06g022200, Sopen06g022410, Sopen06g022530, Sopen06g022810, Sopen06g022870, Sopen06g023070, Sopen06g023080, Sopen06g023390, Sopen06g023930, Sopen06g023970, Sopen06g024000, Sopen06g024810, Sopen06g025370, Sopen06g025500, Sopen06g026020,
Sopen06g026100, Sopen06g026310, Sopen06g026490, Sopen06g026540, Sopen06g026550, Sopen06g026570, Sopen06g027610, Sopen06g027750, Sopen06g027780, Sopen06g027850, Sopen06g027880, Sopen06g028050, Sopen06g028420, Sopen06g028780, Sopen06g028890, Sopen06g028920, Sopen06g029030, Sopen06g029080, Sopen06g029530, Sopen06g029910, Sopen06g030210, Sopen06g030490, Sopen06g031160, Sopen06g031180, Sopen06g032120,
Sopen06g032450, Sopen06g032560, Sopen06g033170, Sopen06g033200, Sopen06g033410, Sopen06g033780, Sopen06g034260, Sopen06g034620, Sopen06g035480, Sopen06g035680, Sopen07g001730, Sopen07g002000, Sopen07g002070, Sopen07g002880, Sopen07g002970, Sopen07g003010, Sopen07g003130, Sopen07g003170, Sopen07g003200, Sopen07g003490, Sopen07g003640, Sopen07g003650, Sopen07g004090, Sopen07g004160, Sopen07g004200,
Sopen07g004240, Sopen07g004670, Sopen07g004840, Sopen07g004850, Sopen07g004960, Sopen07g005500, Sopen07g005770, Sopen07g005990, Sopen07g006320, Sopen07g006860, Sopen07g008000, Sopen07g008400, Sopen07g008690, Sopen07g010990, Sopen07g011560, Sopen07g011750, Sopen07g011830, Sopen07g012530, Sopen07g013750, Sopen07g014130, Sopen07g014240, Sopen07g015040, Sopen07g016470, Sopen07g016970, Sopen07g017490,
Sopen07g017630, Sopen07g019260, Sopen07g019770, Sopen07g019970, Sopen07g020020, Sopen07g020610, Sopen07g021370, Sopen07g024000, Sopen07g024090, Sopen07g024130, Sopen07g024150, Sopen07g024330, Sopen07g024700, Sopen07g024970, Sopen07g025140, Sopen07g025640, Sopen07g025710, Sopen07g026110, Sopen07g026120, Sopen07g026560, Sopen07g026690, Sopen07g026850, Sopen07g027110, Sopen07g027230, Sopen07g027550,
Sopen07g027590, Sopen07g027900, Sopen07g027990, Sopen07g028380, Sopen07g028520, Sopen07g029020, Sopen07g029150, Sopen07g029640, Sopen07g030290, Sopen07g030520, Sopen07g030580, Sopen07g030820, Sopen07g031020, Sopen07g031030, Sopen07g031220, Sopen07g031480, Sopen07g031580, Sopen07g032110, Sopen07g032430, Sopen07g032640, Sopen07g032690, Sopen07g032760, Sopen07g033040, Sopen07g033180, Sopen07g033190,
Sopen07g033620, Sopen07g034240, Sopen08g001670, Sopen08g001830, Sopen08g002300, Sopen08g003180, Sopen08g003480, Sopen08g004750, Sopen08g004880, Sopen08g004930, Sopen08g005020, Sopen08g005940, Sopen08g006140, Sopen08g006360, Sopen08g006830, Sopen08g006880, Sopen08g006990, Sopen08g007250, Sopen08g007330, Sopen08g007470, Sopen08g007530, Sopen08g007870, Sopen08g008260, Sopen08g008680, Sopen08g009480,
Sopen08g011010, Sopen08g011130, Sopen08g011520, Sopen08g011710, Sopen08g012490, Sopen08g013130, Sopen08g013450, Sopen08g013530, Sopen08g014390, Sopen08g015580, Sopen08g015970, Sopen08g016050, Sopen08g016220, Sopen08g016470, Sopen08g017630, Sopen08g017750, Sopen08g017800, Sopen08g017820, Sopen08g018160, Sopen08g018190, Sopen08g018250, Sopen08g018550, Sopen08g018610, Sopen08g018630, Sopen08g019260,
Sopen08g019520, Sopen08g020400, Sopen08g022140, Sopen08g022290, Sopen08g022530, Sopen08g022750, Sopen08g022780, Sopen08g022920, Sopen08g023600, Sopen08g023620, Sopen08g023880, Sopen08g023940, Sopen08g024030, Sopen08g024500, Sopen08g024580, Sopen08g024670, Sopen08g024960, Sopen08g025330, Sopen08g025630, Sopen08g025840, Sopen08g026760, Sopen08g026770, Sopen08g027500, Sopen08g028360, Sopen08g028440,
Sopen08g029270, Sopen08g029300, Sopen08g029430, Sopen08g029490, Sopen08g029620, Sopen08g029640, Sopen08g029650, Sopen08g030120, Sopen08g030310, Sopen08g030470, Sopen08g030970, Sopen08g031090, Sopen08g031270, Sopen08g031350, Sopen09g001230, Sopen09g001560, Sopen09g001620, Sopen09g001640, Sopen09g001650, Sopen09g001890, Sopen09g002170, Sopen09g002810, Sopen09g002830, Sopen09g003130, Sopen09g003510,
Sopen09g003530, Sopen09g003660, Sopen09g003850, Sopen09g004590, Sopen09g004670, Sopen09g005070, Sopen09g005210, Sopen09g005250, Sopen09g005360, Sopen09g005550, Sopen09g006170, Sopen09g006260, Sopen09g007000, Sopen09g007230, Sopen09g007240, Sopen09g007350, Sopen09g007410, Sopen09g007810, Sopen09g007930, Sopen09g007940, Sopen09g008410, Sopen09g008560, Sopen09g008620, Sopen09g008630, Sopen09g009600,
Sopen09g010160, Sopen09g010470, Sopen09g010630, Sopen09g011460, Sopen09g011760, Sopen09g012100, Sopen09g012880, Sopen09g013480, Sopen09g013590, Sopen09g013940, Sopen09g015220, Sopen09g015720, Sopen09g016290, Sopen09g016720, Sopen09g019890, Sopen09g020790, Sopen09g021140, Sopen09g021150, Sopen09g021190, Sopen09g021350, Sopen09g021810, Sopen09g022900, Sopen09g022990, Sopen09g023680, Sopen09g023750,
Sopen09g024030, Sopen09g024800, Sopen09g025330, Sopen09g025540, Sopen09g026570, Sopen09g026770, Sopen09g026990, Sopen09g027300, Sopen09g027600, Sopen09g028370, Sopen09g028520, Sopen09g029070, Sopen09g029090, Sopen09g030140, Sopen09g031380, Sopen09g031480, Sopen09g031500, Sopen09g031550, Sopen09g031600, Sopen09g031630, Sopen09g031720, Sopen09g031810, Sopen09g031920, Sopen09g032660, Sopen09g032730,
Sopen09g032830, Sopen09g032990, Sopen09g033460, Sopen09g033650, Sopen09g033770, Sopen09g034290, Sopen09g034720, Sopen09g034890, Sopen09g036040, Sopen09g036080, Sopen09g036440, Sopen09g036490, Sopen10g001270, Sopen10g001570, Sopen10g001980, Sopen10g002320, Sopen10g002330, Sopen10g002390, Sopen10g002760, Sopen10g002780, Sopen10g003150, Sopen10g004030, Sopen10g004110, Sopen10g004120, Sopen10g004760,
Sopen10g005200, Sopen10g005330, Sopen10g005360, Sopen10g005450, Sopen10g005520, Sopen10g005610, Sopen10g005660, Sopen10g005700, Sopen10g005870, Sopen10g006670, Sopen10g006800, Sopen10g007040, Sopen10g010260, Sopen10g012380, Sopen10g012850, Sopen10g013390, Sopen10g013420, Sopen10g014420, Sopen10g015020, Sopen10g015220, Sopen10g015320, Sopen10g017660, Sopen10g018090, Sopen10g018280, Sopen10g018310,
Sopen10g018720, Sopen10g019110, Sopen10g019210, Sopen10g019400, Sopen10g019900, Sopen10g020820, Sopen10g021220, Sopen10g021230, Sopen10g021280, Sopen10g021340, Sopen10g021350, Sopen10g022080, Sopen10g022680, Sopen10g022710, Sopen10g022980, Sopen10g023370, Sopen10g024550, Sopen10g024660, Sopen10g024810, Sopen10g025290, Sopen10g025300, Sopen10g025770, Sopen10g027070, Sopen10g027170, Sopen10g027200,
Sopen10g027330, Sopen10g027690, Sopen10g027910, Sopen10g028640, Sopen10g028660, Sopen10g028940, Sopen10g028960, Sopen10g028970, Sopen10g029100, Sopen10g029290, Sopen10g030400, Sopen10g030760, Sopen10g030820, Sopen10g030890, Sopen10g030900, Sopen10g031010, Sopen10g031470, Sopen10g031620, Sopen10g031770, Sopen10g031930, Sopen10g032640, Sopen10g032880, Sopen10g033370, Sopen10g033510, Sopen10g033920,
Sopen10g034260, Sopen10g034290, Sopen10g034620, Sopen10g034740, Sopen10g035040, Sopen10g035620, Sopen10g035660, Sopen10g035840, Sopen10g036140, Sopen11g001460, Sopen11g001710, Sopen11g001760, Sopen11g002360, Sopen11g002440, Sopen11g002840, Sopen11g003050, Sopen11g003110, Sopen11g003190, Sopen11g003700, Sopen11g003740, Sopen11g003820, Sopen11g003930, Sopen11g004060, Sopen11g004240, Sopen11g004850,
Sopen11g004860, Sopen11g005100, Sopen11g005130, Sopen11g005190, Sopen11g005270, Sopen11g005300, Sopen11g005930, Sopen11g006310, Sopen11g006320, Sopen11g006700, Sopen11g006730, Sopen11g006800, Sopen11g006830, Sopen11g006870, Sopen11g006930, Sopen11g007500, Sopen11g007510, Sopen11g007640, Sopen11g008420, Sopen11g008500, Sopen11g008820, Sopen11g009000, Sopen11g009020, Sopen11g009310, Sopen11g009470,
Sopen11g009980, Sopen11g010180, Sopen11g010190, Sopen11g010390, Sopen11g010530, Sopen11g010700, Sopen11g010970, Sopen11g011270, Sopen11g011480, Sopen11g012550, Sopen11g012790, Sopen11g012920, Sopen11g013020, Sopen11g013460, Sopen11g013700, Sopen11g013760, Sopen11g013850, Sopen11g014290, Sopen11g015010, Sopen11g015360, Sopen11g016080, Sopen11g016140, Sopen11g016830, Sopen11g017340, Sopen11g017380,
Sopen11g017680, Sopen11g018910, Sopen11g019470, Sopen11g019490, Sopen11g019810, Sopen11g020160, Sopen11g020380, Sopen11g020390, Sopen11g020470, Sopen11g020750, Sopen11g020820, Sopen11g021290, Sopen11g021360, Sopen11g021940, Sopen11g022050, Sopen11g022330, Sopen11g022410, Sopen11g022440, Sopen11g022920, Sopen11g023050, Sopen11g023450, Sopen11g024410, Sopen11g024700, Sopen11g025010, Sopen11g026010,
Sopen11g026030, Sopen11g026270, Sopen11g026570, Sopen11g026650, Sopen11g026850, Sopen11g026880, Sopen11g026920, Sopen11g027680, Sopen11g027690, Sopen11g027700, Sopen11g028290, Sopen11g029800, Sopen11g030230, Sopen11g030450, Sopen11g030510, Sopen11g030810, Sopen12g001590, Sopen12g001720, Sopen12g002030, Sopen12g002060, Sopen12g002130, Sopen12g002240, Sopen12g002450, Sopen12g003170, Sopen12g003180,
Sopen12g003830, Sopen12g003880, Sopen12g004140, Sopen12g004780, Sopen12g004840, Sopen12g004850, Sopen12g005290, Sopen12g005720, Sopen12g005790, Sopen12g005870, Sopen12g006010, Sopen12g006160, Sopen12g006640, Sopen12g007190, Sopen12g007260, Sopen12g007340, Sopen12g007430, Sopen12g007750, Sopen12g007840, Sopen12g007910, Sopen12g008050, Sopen12g008680, Sopen12g008850, Sopen12g009090, Sopen12g009190,
Sopen12g009300, Sopen12g010170, Sopen12g011370, Sopen12g011930, Sopen12g012840, Sopen12g013510, Sopen12g014050, Sopen12g016290, Sopen12g016830, Sopen12g017430, Sopen12g017820, Sopen12g018470, Sopen12g018970, Sopen12g019140, Sopen12g019330, Sopen12g019790, Sopen12g020160, Sopen12g020430, Sopen12g020950, Sopen12g021000, Sopen12g021670, Sopen12g021780, Sopen12g021860, Sopen12g021870, Sopen12g022190,
Sopen12g023100, Sopen12g023260, Sopen12g023270, Sopen12g023770, Sopen12g024030, Sopen12g024410, Sopen12g024480, Sopen12g024730, Sopen12g026780, Sopen12g027100, Sopen12g027320, Sopen12g027740, Sopen12g027810, Sopen12g027930, Sopen12g028260, Sopen12g028990, Sopen12g029400, Sopen12g029720, Sopen12g030100, Sopen12g030210, Sopen12g030410, Sopen12g030710, Sopen12g030720, Sopen12g030790, Sopen12g030840,
Sopen12g030920, Sopen12g031000, Sopen12g031060, Sopen12g031370, Sopen12g031810, Sopen12g031880, Sopen12g032330, Sopen12g033090, Sopen12g033420, Sopen12g033910, Sopen12g034440, Sopen12g034500, Sopen12g034520, Sopen12g034580, Sopen12g034590, Sopen12g034640, Sopen12g034750, Sopen12g034770
